One subsystem of EMBL GEMs Desulfotomaculum nigrificans CO 1 SRB, a genome-scale metabolic model of Desulfotomaculum nigrificans CO 1 SRB: 8 reactions and 9 genes.
The model file names no subsystems; reactions are grouped by the subsystem or pathway that their identifiers have in BiGG, VMH, KEGG or MetaCyc, so a group may be only a fragment of its pathway.

reaction | equation | compartment | EC | gene rule | PMID
Glycerate kinase | ATP + (R)-Glycerate => D-Glycerate 2-phosphate + ADP + H+ | cytosol | 2.7.1.31 | WP_013809839.1 | -
Phosphoglycerate dehydrogenase | 3-Phospho-D-glycerate + NAD+ => 3-Phosphohydroxypyruvate + H+ + NADH | cytosol | 1.1.1.95 | WP_003540828.1 | -
Phosphoserine transaminase | 3-Phosphohydroxypyruvate + L-Glutamate => 2-Oxoglutarate + O-Phospho-L-serine | cytosol | 2.6.1.52 | - | -
Phosphoserine phosphatase (L-serine) | H2O + O-Phospho-L-serine => Phosphate + L-Serine | cytosol | 3.1.3.3 | WP_003541635.1 | -
Glycine hydroxymethyltransferase, reversible | L-Serine + 5,6,7,8-Tetrahydrofolate <=> Glycine + H2O + 5,10-Methylenetetrahydrofolate | cytosol | 2.1.2.1 | WP_013810865.1 | -
Glycine C-acetyltransferase | Acetyl-CoA + Glycine <=> L-2-Amino-3-oxobutanoate + CoA | cytosol | 2.3.1.37 | WP_013809398.1 | -
L-serine deaminase | L-Serine => Ammonium + Pyruvate | cytosol | 4.3.1.19 | WP_013809415.1 or (WP_003545103.1 and WP_003545105.1) | -
D-serine deaminase | D-Serine => Ammonium + Pyruvate | cytosol | 4.3.1.18 | WP_013810148.1 | -

Genes: WP_013810865.1, WP_013809398.1, WP_013809839.1, WP_003540828.1, WP_003541635.1, WP_013810148.1, WP_013809415.1, WP_003545103.1, WP_003545105.1

Subsystem: Glycine and Serine Metabolism